Organism: Sphingobium fontiphilum. Proteins placed by automatic annotation (unreviewed entries).

Member: UDP-N-acetylglucosamine diphosphorylase (EC 2.7.7.23); glucosamine-1-phosphate N-acetyltransferase (EC 2.3.1.157). Genes: glmU (GGR44_001427, A0A7W6GNX0)
  N-acetyl-alpha-D-glucosamine 1-phosphate + UTP + H(+) = UDP-N-acetyl-alpha-D-glucosamine + diphosphate [RHEA:13509]
  alpha-D-glucosamine 1-phosphate + acetyl-CoA = N-acetyl-alpha-D-glucosamine 1-phosphate + CoA + H(+) [RHEA:13725]

Pathway: LPS lipid A biosynthesis (bacterial outer membrane biogenesis) in Sphingobium fontiphilum.
